Degradation of flavonoids - Ornithinimicrobium pratense
KEGG pathway serw00946
Organism: Ornithinimicrobium pratense (Prokaryotes > Bacteria > Actinomycetota > Ornithinimicrobium)
Projected from a reference pathway through KEGG orthologs, so not all of it need apply to this organism.
Class: Metabolism > Biosynthesis of other secondary metabolites

[Reactions]
- Daidzin => Daidzein. Daidzin + H2O <=> Daidzein + beta-D-Glucose (R13051, EC 3.2.1.21). Catalysed by beta-glucosidase: FY030_06850.
- Genistin => Genistein. Genistin + H2O <=> Genistein + beta-D-Glucose (R13052, EC 3.2.1.21). Catalysed by beta-glucosidase: FY030_06850.
- Isoquercitrin => Quercetin. Isoquercitrin + H2O <=> Quercetin + beta-D-Glucose (R13065, EC 3.2.1.21). Catalysed by beta-glucosidase: FY030_06850.
- Naringenin 7-O-beta-D-glucoside => Naringenin. Naringenin 7-O-beta-D-glucoside + H2O <=> Naringenin + beta-D-Glucose (R13081, EC 3.2.1.21). Catalysed by beta-glucosidase: FY030_06850.
